Pathway: Efferocytosis - Peromyscus maniculatus bairdii (prairie deer mouse)
KEGG pathway pmav04148
Organism: Peromyscus maniculatus bairdii (prairie deer mouse) (Eukaryotes > Animals > Mammals > Rodents)
Derived from the reference map by orthology, which does not show that the pathway is active here.
Only part of this genome's gene assignments is listed here.
Class: Cellular Processes > Transport and catabolism

[Interactions and regulation (reference wiring, genes placed by orthology)]
  Casp3 inhibits Atp8a1 group (Atp8a1, Atp8a2, Atp11b, Atp11c, Atp11a).
  Atp8a1 group binds Cdc50a/Cdc50b/102925551 [TMEM30].
  Atp8a1 group changes state to Phosphatidylserine.
  ATP binds P2ry2/P2ry12.
  UTP binds P2ry2/P2ry12.
  Sphingosine 1-phosphate binds S1pr1.
  S1pr1 activates Nfatc2 group (Nfatc2, Nfatc1, Nfatc3, Nfatc4).
  Nfatc2 group induces expression of Hif1a/Arnt.
  Hif1a/Arnt induces expression of Epo.
  Epo binds Epor.
  Epor activates Jak2.
  Jak2 phosphorylates Mapk3/Mapk1.
  Mapk3/Mapk1 activates Cebpb.
  Cebpb induces expression of Pparg.
  Pparg binds Rxra.
  Pparg induces expression of Mertk, Gas6, Mfge8 and Cd36.
  Thbs1 binds Cd36.
  Cd36 indirectly activates Map2k1/Map2k2.
  Map2k1/Map2k2 phosphorylates Mapk3/Mapk1.
  Mapk3/Mapk1 indirectly induces expression of Ptgs2 and Atp2a1/Atp2a2/Atp2a3.
  Ptgs2 indirectly activates Prostaglandin E2.
  Prostaglandin E2 activates Ptger2/Ptger4.
  Ptger2/Ptger4 indirectly activates Creb1.
  Creb1 induces expression of Tgfb1.
  Atp2a1/Atp2a2/Atp2a3 indirectly inhibits Camk2a group (Camk2a, Camk2d, Camk2b, Camk2g).
  Camk2a group phosphorylates Mapk12 group (Mapk12, Mapk11, Mapk13, Mapk14).
  Mapk12 group phosphorylates Mapkapk2.
  Mapkapk2 changes state to Alox5 (phosphorylation).
  Ano6 group (Ano6, Ano3, Ano4, Ano5, Ano7, Ano9) changes state to Phosphatidylserine.
  Phosphatidylserine binds Mfge8, Gas6, Pros1, Adgrb1, Ager and Stab1/Stab2.
  Mfge8 binds Itgav.
  Itgav binds Itgb3/Itgb5.
  Itgb3/Itgb5 binds Ptk2.
  Ptk2 phosphorylates Bcar1.
  Bcar1 binds Crkl/Crk.
  Crkl/Crk activates Dock1 by binding.
  Dock1 activates Rac1.
  Rac1 activates Abca1.
  Gas6 binds Mertk, Axl and Tyro3.
  Mertk indirectly activates Mapk3/Mapk1.
  Axl binds Elmo1.
  Elmo1 binds Dock1.
  Tyro3 binds Elmo1.
  Pros1 binds Mertk and Tyro3.
  Adgrb1 binds Elmo1.
  Ager binds Rac1.
  Stab1/Stab2 binds Gulp1.
  Gulp1 activates Rac1.
  Calr/102920093 [CALR] binds Lrp1 and C1qa/C1qb.
  C1qa/C1qb binds Lrp1 and Scarf1.
  Lrp1 binds Gulp1.
  Scarf1 binds Gulp1.
  Cx3cr1 indirectly induces expression of Mertk.
  Adam17/Adam10/Adam9 inhibits Mertk.
  Megf11/Megf10 binds C1qa/C1qb and Gulp1.
  Rab5a/Rab5b/Rab5c binds Tgfbrap1 group (Tgfbrap1, Vps8, Vps11, Vps16, Vps18, Vps33a).
  S-Adenosyl-L-methionine activates Dnmt3a.
  Dnmt3a indirectly inhibits Dusp4 group (Dusp4, Dusp5, Dusp8, Dusp7, Dusp2, Dusp16).
  Dusp4 group inhibits Mapk3/Mapk1.
  NAD+ activates Sirt1.
  Sirt1 activates Pbx1.
  Pbx1 induces expression of Il10.
  Slc66a1 changes state to L-Arginine.
  Vps11 group (Vps11, Vps16, Vps18, Vps33a, Vps39, Vps41) binds Rab7a/Rab7b.
  Lipa activates Nr1h3/Nr1h2 and Ppard/Pparg.
  Nr1h3/Nr1h2 induces expression of 102924596 [ALOX15], Abca1 and Tgfb1.
  Pla2g15 activates Ppard/Pparg.

[Genes]
  Uqcrfs1 (102915514): ubiquinol-cytochrome c reductase iron-sulfur subunit [K00411; EC 7.1.1.8]
  102924596: arachidonate 15-lipoxygenase [K00460; EC 1.13.11.33]
  Alox5 (102909483): arachidonate 5-lipoxygenase [K00461; EC 1.13.11.34]
  Lipa (102912588): lysosomal acid lipase/cholesteryl ester hydrolase [K01052; EC 3.1.1.13]
  Arg1 (102909833): arginase [K01476; EC 3.5.3.1]
  Arg2 (102913464): arginase [K01476; EC 3.5.3.1]
  102924211: ornithine decarboxylase 1-like [K01581; EC 4.1.1.17]
  Casp3 (102911528): caspase 3 [K02187; EC 3.4.22.56]
  Panx1 (102914570): pannexin 1 [K03443]
  Pros1 (102917768): protein S [K03908]
  C1qa (102920722): complement C1q subcomponent subunit A [K03986]
  C1qb (121827419): complement C1q subcomponent subunit B [K03987]
  Cx3cr1 (102925042): CX3C chemokine receptor 1 [K04192]
  Ptger2 (102922955): prostaglandin E receptor 2 [K04259]
  Ptger4 (102911271): prostaglandin E receptor 4 [K04261]
  P2ry2 (102918387): P2Y purinoceptor 2 [K04269]
  S1pr1 (102913494): (RefSeq) sphingosine 1-phosphate receptor 1 [K04288]
  P2ry12 (102912323): P2Y purinoceptor 12 [K04298]
  Map2k1 (102908507): (RefSeq) dual specificity mitogen-activated protein kinase kinase 1 isoform X1 [K04368; EC 2.7.12.2]
  Map2k2 (102918665): (RefSeq) dual specificity mitogen-activated protein kinase kinase 2 isoform X2 [K04369; EC 2.7.12.2]
  Mapk3 (102904106): (RefSeq) mitogen-activated protein kinase 3 [K04371; EC 2.7.11.24]
  Mapk1 (102918009): (RefSeq) mitogen-activated protein kinase 1 [K04371; EC 2.7.11.24]
  Rac1 (102918999): Ras-related C3 botulinum toxin substrate 1 [K04392]
  Casp7 (102928703): caspase 7 [K04397; EC 3.4.22.60]
  Crkl (102906003): C-crk adapter molecule crk [K04438]
  Crk (102910752): C-crk adapter molecule crk [K04438]
  Mapk12 (102915965): (RefSeq) mitogen-activated protein kinase 12 [K04441; EC 2.7.11.24]
  Mapk11 (102916291): (RefSeq) mitogen-activated protein kinase 11 isoform X7 [K04441; EC 2.7.11.24]
  Mapk13 (102920948): (RefSeq) mitogen-activated protein kinase 13 [K04441; EC 2.7.11.24]
  Mapk14 (102921259): (RefSeq) mitogen-activated protein kinase 14 isoform X2 [K04441; EC 2.7.11.24]
  Mapkapk2 (102919658): (RefSeq) MAP kinase-activated protein kinase 2 [K04443; EC 2.7.11.1]
  Nfatc1 (102927381): nuclear factor of activated T-cells, cytoplasmic 1 [K04446]
  Jak2 (102921378): (RefSeq) tyrosine-protein kinase JAK2 [K04447; EC 2.7.10.2]
  Dusp4 (102905337): dual specificity protein phosphatase [K04459; EC 3.1.3.16, 3.1.3.48]
  Dusp5 (102913888): dual specificity protein phosphatase [K04459; EC 3.1.3.16, 3.1.3.48]
  Dusp8 (102916708): dual specificity protein phosphatase [K04459; EC 3.1.3.16, 3.1.3.48]
  Dusp7 (102916816): dual specificity protein phosphatase [K04459; EC 3.1.3.16, 3.1.3.48]
  Dusp2 (102918707): dual specificity protein phosphatase [K04459; EC 3.1.3.16, 3.1.3.48]
  Dusp16 (102928802): dual specificity protein phosphatase [K04459; EC 3.1.3.16, 3.1.3.48]
  Ppard (102924965): peroxisome proliferator-activated receptor delta [K04504]
  Camk2a (102913726): (RefSeq) calcium\/calmodulin-dependent protein kinase type II subunit alpha isoform X1 [K04515; EC 2.7.11.17]
  Camk2d (102914572): (RefSeq) calcium\/calmodulin-dependent protein kinase type II subunit delta isoform X2 [K04515; EC 2.7.11.17]
  Camk2b (102927777): (RefSeq) calcium\/calmodulin-dependent protein kinase type II subunit beta isoform X1 [K04515; EC 2.7.11.17]
  Camk2g (102928335): (RefSeq) calcium\/calmodulin-dependent protein kinase type II subunit gamma isoform X33 [K04515; EC 2.7.11.17]
  Lrp1 (102919962): (RefSeq) prolow-density lipoprotein receptor-related protein 1 [K04550]
  Adgrb1 (102925824): adhesion G protein-coupled receptor B1 [K04596]
  Sphk1 (102915834): sphingosine kinase [K04718; EC 2.7.1.91]
  Sphk2 (102917959): sphingosine kinase [K04718; EC 2.7.1.91]
  Epor (102910258): erythropoietin receptor [K05079]
  Axl (102927856): (RefSeq) tyrosine-protein kinase receptor UFO isoform X1 [K05115; EC 2.7.10.1]
  Tyro3 (102904173): (RefSeq) tyrosine-protein kinase receptor TYRO3 isoform X1 [K05116; EC 2.7.10.1]
  Mertk (102912192): (RefSeq) tyrosine-protein kinase Mer [K05117; EC 2.7.10.1]
  Epo (102902847): erythropoietin [K05437]
  Il10 (102919059): interleukin 10 [K05443]
  Gas6 (102911398): growth arrest-specific 6 [K05464]
  Abca1 (102903777): ATP-binding cassette, subfamily A (ABC1), member 1 [K05641]
  Ptk2 (102925932): (RefSeq) focal adhesion kinase 1 isoform X4 [K05725; EC 2.7.10.2]
  Bcar1 (102924920): breast cancer anti-estrogen resistance 1 [K05726]
  Atp2a1 (102912889): P-type Ca2+ transporter type 2A [K05853; EC 7.2.2.10]
  Atp2a2 (102916030): P-type Ca2+ transporter type 2A [K05853; EC 7.2.2.10]
  Atp2a3 (102923049): P-type Ca2+ transporter type 2A [K05853; EC 7.2.2.10]
  Creb1 (102909153): cyclic AMP-responsive element-binding protein 1 [K05870]
  Adam17 (102903488): (RefSeq) disintegrin and metalloproteinase domain-containing protein 17 isoform X1 [K06059; EC 3.4.24.86]
  Pla2g15 (102927443): lysophospholipase III [K06129; EC 3.1.1.5]
  Cd36 (102926957): (RefSeq) platelet glycoprotein 4 [K06259]
  Cd47 (102920753): (RefSeq) leukocyte surface antigen CD47 isoform X9 [K06266]
  Cd24 (102917456): CD24 antigen [K06469]
  Itgav (102914521): integrin alpha-V isoform X1 [K06487]
  Itgb3 (102905522): integrin beta-3 [K06493]
  Bsg (102915776): basigin [K06535]
  Itgb5 (102912643): integrin beta-5 isoform X1 [K06588]
  Adam10 (102912356): (RefSeq) disintegrin and metalloproteinase domain-containing protein 10 [K06704; EC 3.4.24.81]
  Adam9 (102928432): disintegrin and metalloproteinase domain-containing protein 9 [K06834; EC 3.4.24.-]
  Ptpn11 (102925316): tyrosine-protein phosphatase non-receptor type 11 [K07293; EC 3.1.3.48]
  Slc2a1 (102912839): MFS transporter, SP family, solute carrier family 2 (facilitated glucose transporter), member 1 [K07299]
  Rab14 (102920345): Ras-related protein Rab-14 [K07881]
  Rab5a (102926859): Ras-related protein Rab-5A [K07887]
  Rab5b (102906849): Ras-related protein Rab-5B [K07888]
  Rab5c (102925440): Ras-related protein Rab-5C [K07889]
  Rab7a (102920905): Ras-related protein Rab-7A [K07897; EC 3.6.5.2]
  Rab7b (102920652): Ras-related protein Rab-7B [K07898]
  Rab17 (102923427): Ras-related protein Rab-17 [K07909]
  Calr (102904213): calreticulin [K08057]
  102920093: calreticulin [K08057]
  Slc16a1 (102908727): MFS transporter, MCT family, solute carrier family 16 (monocarboxylic acid transporters), member 1 [K08179]
  Hif1a (102921813): hypoxia-inducible factor 1 alpha [K08268]
  Rxra (102914900): retinoid X receptor alpha [K08524]
  Pparg (102904750): peroxisome proliferator-activated receptor gamma [K08530]
  Nr1h2 (102904471): liver X receptor beta [K08535]
  Nr1h3 (102923943): liver X receptor alpha [K08536]
  Cpt1a (102923202): carnitine O-palmitoyltransferase 1, liver isoform [K08765; EC 2.3.1.21]
  Arnt (102921649): aryl hydrocarbon receptor nuclear translocator [K09097]
  Pbx1 (102907046): pre-B-cell leukemia transcription factor 1 [K09355]
  Cebpb (102913556): CCAAT/enhancer binding protein (C/EBP), beta [K10048]
  Ch25h (102919604): cholesterol 25-hydroxylase [K10223; EC 1.14.99.38]
  Sirt1 (102911983): (RefSeq) NAD-dependent protein deacetylase sirtuin-1 [K11411; EC 2.3.1.286]
  Ptgs2 (102923319): prostaglandin-endoperoxide synthase 2 [K11987; EC 1.14.99.1]
  Elmo1 (102915500): engulfment and cell motility protein 1 [K12366]
  Sgk1 (102925378): (RefSeq) serine\/threonine-protein kinase Sgk1 isoform X1 [K13302; EC 2.7.11.1]
  Tgfb1 (102929158): transforming growth factor beta-1 [K13375]
  Dock1 (102928303): dedicator of cytokinesis protein 1 [K13708]
  Atp8a1 (102915535): phospholipid-transporting ATPase [K14802; EC 7.6.2.1]
  Atp8a2 (102919111): phospholipid-transporting ATPase [K14802; EC 7.6.2.1]
  Pla2g6 (102920317): calcium-independent phospholipase A2 [K16343; EC 3.1.1.4]
  Thbs1 (102923190): thrombospondin-1 [K16857]
  Mfge8 (102923243): lactadherin [K17253]
  Nfatc2 (102915919): nuclear factor of activated T-cells, cytoplasmic 2 [K17332]
  Nfatc3 (102926431): nuclear factor of activated T-cells, cytoplasmic 3 [K17333]
  Nfatc4 (102916748): nuclear factor of activated T-cells, cytoplasmic 4 [K17334]
  Dnmt3a (102927837): (RefSeq) DNA (cytosine-5)-methyltransferase 3A isoform X1 [K17398; EC 2.1.1.37]
  Stab2 (102918061): stabilin-2 [K19013]
  Stab1 (102907950): stabilin-1 [K19020]
  Ano5 (102914157): anoctamin-5 [K19480]
  Ano3 (102912774): anoctamin-3 [K19498]
  Ano4 (102909921): anoctamin-4 [K19499]
  Ano6 (102924824): anoctamin-6 [K19500]
  Ano7 (102926552): anoctamin-7 [K19501]
  Ano9 (102918769): anoctamin-9 [K19503]
  Cpt1b (102923480): carnitine O-palmitoyltransferase 1, muscle isoform [K19523; EC 2.3.1.21]
  Cpt1c (102911009): carnitine O-palmitoyltransferase 1, brain isoform [K19524; EC 2.3.1.21]
  Ager (102905970): receptor for advanced glycosylation end products [K19722]
  Tgfbrap1 (102909619): vacuolar protein sorting-associated protein 3 [K20177]
  Vps8 (102909212): vacuolar protein sorting-associated protein 8 [K20178]
  Vps11 (102914585): vacuolar protein sorting-associated protein 11 [K20179]
  Vps16 (102903435): vacuolar protein sorting-associated protein 16 [K20180]
  Vps18 (102913604): vacuolar protein sorting-associated protein 18 [K20181]
  Vps33a (102908067): vacuolar protein sorting-associated protein 33A [K20182]
  Vps39 (102928207): Vam6/Vps39-like protein vacuolar protein sorting-associated protein 39 [K20183]
  Vps41 (102919120): vacuolar protein sorting-associated protein 41 [K20184]
  Gulp1 (102907512): PTB domain-containing engulfment adapter protein 1 [K23285]
  Slc66a1 (102911191): solute carrier family 66 (lysosomal lysine-arginine transporter), member 1 [K23678]
  Megf11 (102913191): multiple epidermal growth factor-like domains protein 10/11 [K24068]
  Megf10 (102926222): multiple epidermal growth factor-like domains protein 10/11 [K24068]
  Scarf1 (102908130): scavenger receptor class F member 1 [K24318]
  Atp11b (102909334): phospholipid-transporting ATPase [K26934; EC 7.6.2.1]
  Atp11c (102915227): phospholipid-transporting ATPase [K26934; EC 7.6.2.1]
  Atp11a (102918885): phospholipid-transporting ATPase [K26934; EC 7.6.2.1]
  Cdc50a (102903213): cell cycle control protein 50 [K26935]
  Cdc50b (102921197): cell cycle control protein 50 [K26935]
  102925551: cell cycle control protein 50 [K26935]
